Cell wall organisation > callose > callose synthase
Solanum lycopersicum, MapMan bin assignment (PLAZA 5.0)

Identifier: 21.7.1
Parent bin: Cell wall organisation > callose

Genes assigned to this bin (9):
- Solyc07g061920.4
- LOC101254331 (callose synthase 2)
- Solyc01g006350.4
- Solyc07g053980.3
- LOC101263837 (callose synthase 3-like)
- LOC101249782 (callose synthase 5)
- LOC101258056 (callose synthase 10)
- LOC101249601 (callose synthase 11-like)
- LOC101249281 (callose synthase 7-like)
